One subsystem of EMBL GEMs Legionella moravica DSM 19234, a genome-scale metabolic model of Legionella moravica DSM 19234: 24 reactions and 2 genes.
The model file names no subsystems; reactions are grouped by the subsystem or pathway that their identifiers have in BiGG, VMH, KEGG or MetaCyc, so a group may be only a fragment of its pathway.

reaction | equation | compartment | EC | gene rule | PMID
3 Hydroxyacyl ACPCoA Transacylase | (R)-3-Hydroxydecanoyl-[acyl-carrier protein] + CoA ⇌ Acyl carrier protein + (R)-Hydroxydecanoyl-CoA | cytosol | - | - | -
3 Hydroxyacyl ACPCoA Transacylase | (R)-3-Hydroxydodecanoyl-[acyl-carrier protein] + CoA ⇌ Acyl carrier protein + (R)-3-Hydroxydodecanoyl-CoA | cytosol | - | - | -
3 Hydroxyacyl ACPCoA Transacylase | (R)-3-Hydroxytetradecanoyl-[acyl-carrier protein] + CoA ⇌ Acyl carrier protein + (R)-3-hydroxytetradecanoyl-coa | cytosol | - | - | -
3 Hydroxyacyl ACPCoA Transacylase | (R)-3-Hydroxyhexanoyl-[acyl-carrier protein] + CoA ⇌ Acyl carrier protein + (R)-Hydroxyhexanoyl-CoA | cytosol | - | - | -
3 Hydroxyacyl ACPCoA Transacylase | (R)-3-Hydroxyoctanoyl-[acyl-carrier protein] + CoA ⇌ Acyl carrier protein + (R)-Hydroxyoctanoyl-CoA | cytosol | - | - | -
PHAPC80 | (R)-Hydroxyoctanoyl-CoA + Medium-chain length Polyhydroxyalkanoate growing. → CoA + C8:0-Medium-chain length Polyhydroxyalkanoate. | cytosol | - | WP_028383733.1 | -
DPHAPC80 | CoA + C8:0-Medium-chain length Polyhydroxyalkanoate. → (R)-Hydroxyoctanoyl-CoA + Medium-chain length Polyhydroxyalkanoate growing. | cytosol | - | - | -
3R  3 Hydroxyacyl CoANADP oxidoreductase | 3-Oxooctanoyl-CoA + H+ + NADPH ⇌ NADP+ + (R)-Hydroxyoctanoyl-CoA | cytosol | 1.1.1.36 | WP_028384502.1 | -
PHAPC100 | (R)-Hydroxydecanoyl-CoA + Medium-chain length Polyhydroxyalkanoate growing. → CoA + C10:0-Medium-chain length Polyhydroxyalkanoate. | cytosol | - | WP_028383733.1 | -
DPHAPC100 | CoA + C10:0-Medium-chain length Polyhydroxyalkanoate. → (R)-Hydroxydecanoyl-CoA + Medium-chain length Polyhydroxyalkanoate growing. | cytosol | - | - | -
3R  3 Hydroxyacyl CoANADP oxidoreductase | 3-Oxodecanoyl-CoA + H+ + NADPH ⇌ NADP+ + (R)-Hydroxydecanoyl-CoA | cytosol | 1.1.1.36 | WP_028384502.1 | -
PHAPC120 | (R)-3-Hydroxydodecanoyl-CoA + Medium-chain length Polyhydroxyalkanoate growing. → CoA + C12:0-Medium-chain length Polyhydroxyalkanoate. | cytosol | - | WP_028383733.1 | -
DPHAPC120 | CoA + C12:0-Medium-chain length Polyhydroxyalkanoate. → (R)-3-Hydroxydodecanoyl-CoA + Medium-chain length Polyhydroxyalkanoate growing. | cytosol | - | - | -
R  Hydroxyacyl CoANADP oxidoreductase | 3-Oxododecanoyl-CoA + H+ + NADPH ⇌ NADP+ + (R)-3-Hydroxydodecanoyl-CoA | cytosol | - | WP_028384502.1 | -
PHAPC121 | (R)-Hydroxydodecanoyl-5-en-CoA + Medium-chain length Polyhydroxyalkanoate growing. → CoA + C12:1-Medium-chain length Polyhydroxyalkanoate. | cytosol | - | WP_028383733.1 | -
DPHAPC121 | CoA + C12:1-Medium-chain length Polyhydroxyalkanoate. → (R)-Hydroxydodecanoyl-5-en-CoA + Medium-chain length Polyhydroxyalkanoate growing. | cytosol | - | - | -
PHAPC140 | (R)-3-hydroxytetradecanoyl-coa + Medium-chain length Polyhydroxyalkanoate growing. → CoA + C14:0-Medium-chain length Polyhydroxyalkanoate. | cytosol | - | WP_028383733.1 | -
DPHAPC140 | CoA + C14:0-Medium-chain length Polyhydroxyalkanoate. → (R)-3-hydroxytetradecanoyl-coa + Medium-chain length Polyhydroxyalkanoate growing. | cytosol | - | - | -
3R  3 Hydroxyacyl CoANADP oxidoreductase | 3-Oxotetradecanoyl-CoA + H+ + NADPH ⇌ NADP+ + (R)-3-hydroxytetradecanoyl-coa | cytosol | 1.1.1.36 | WP_028384502.1 | -
PHAPC141 | (R)-3-hydroxy-cis-myristol-7-eoyl-CoA + Medium-chain length Polyhydroxyalkanoate growing. → CoA + C14:1-Medium-chain length Polyhydroxyalkanoate. | cytosol | - | WP_028383733.1 | -
DPHAPC141 | CoA + C14:1-Medium-chain length Polyhydroxyalkanoate. → (R)-3-hydroxy-cis-myristol-7-eoyl-CoA + Medium-chain length Polyhydroxyalkanoate growing. | cytosol | - | - | -
PHAPC60 | (R)-Hydroxyhexanoyl-CoA + Medium-chain length Polyhydroxyalkanoate growing. → CoA + C6:0-Medium-chain length Polyhydroxyalkanoate | cytosol | - | WP_028383733.1 | -
DPHAPC60 | CoA + C6:0-Medium-chain length Polyhydroxyalkanoate → (R)-Hydroxyhexanoyl-CoA + Medium-chain length Polyhydroxyalkanoate growing. | cytosol | - | - | -
3R  3 Hydroxyacyl CoANADP oxidoreductase | 3-Oxohexanoyl-CoA + H+ + NADPH ⇌ NADP+ + (R)-Hydroxyhexanoyl-CoA | cytosol | 1.1.1.36 | WP_028384502.1 | -

Subsystem: PHAs Metabolism